Organism: Cephalopterus ornatus. Proteins placed by automatic annotation (unreviewed entries).

Other members. Genes: Cox4i1 (CEPORN_R07681, A0A7K5TUJ7), Cox7b (CEPORN_R05079, A0A7K5U119), Cox6a1 (CEPORN_R09005, A0A7K5U548), Cox7c (CEPORN_R14691, A0A7K5U6L4), Cox5a (CEPORN_R13753, A0A7K5ULX9)

Pathway: oxidative phosphorylation (energy metabolism) in Cephalopterus ornatus.
